Cryptococcus neoformans var. grubii H99 (sysyboom/iCNG99): Inositol phosphate metabolism
Organism: Cryptococcus neoformans
42 reactions and 37 genes.

1. D-myo-Inositol 1,3,4,5-tetrakisphosphate 3-phosphohydrolase, EC 3.1.3.62
   H2O + 1D-myo-Inositol 1,3,4,5-tetrakisphosphate -> Orthophosphate + D-myo-Inositol 1,4,5-trisphosphate  (cytoplasm)
   Genes: CNAG_06967

2. ATP:1D-myo-inositol-1,4,5-trisphosphate 6-phosphotransferase, EC 2.7.1.151
   D-myo-Inositol 1,4,5-trisphosphate + ATP -> H+ + ADP + 1D-myo-Inositol 1,4,5,6-tetrakisphosphate  (cytoplasm)
   Genes: CNAG_06500 or CNAG_02802
   Note: homology;annotation

3. ATP:1D-myo-inositol-1,4,5,6-tetrakisphosphate 3-phosphotransferase, EC 2.7.1.151
   ATP + 1D-myo-Inositol 1,4,5,6-tetrakisphosphate -> H+ + ADP + 1D-myo-Inositol 1,3,4,5,6-pentakisphosphate  (cytoplasm)
   Genes: CNAG_06500 or CNAG_02802
   Note: homology;annotation

4. ATP:1D-myo-inositol 1,3,4,5,6-pentakisphosphate 2-phosphotransferase, EC 2.7.1.158
   ATP + 1D-myo-Inositol 1,3,4,5,6-pentakisphosphate -> Phytic acid + H+ + ADP  (cytoplasm)
   Genes: CNAG_01294
   Note: homology;annotation;merlin

5. D-myo-Inositol-1,4,5-trisphosphate 5-phosphohydrolase, EC 3.1.3.56
   H2O + D-myo-Inositol 1,4,5-trisphosphate -> Orthophosphate + 1D-myo-Inositol 1,4-bisphosphate  (cytoplasm)
   Genes: CNAG_02109

6. D-myo-Inositol-1,4-bisphosphate 1-phosphohydrolase, EC 3.1.3.57
   H2O + 1D-myo-Inositol 1,4-bisphosphate -> Orthophosphate + myo-Inositol 4-phosphate  (cytoplasm)
   Genes: CNAG_07354

7. 1D-myo-inositol 4-phosphate phosphohydrolase, EC 3.1.3.25
   myo-Inositol 4-phosphate + H2O -> Orthophosphate + myo-Inositol  (cytoplasm)
   Genes: CNAG_01823 or CNAG_03262
   Note: homology;annotation

8. CDP-diacylglycerol:myo-inositol 3-phosphatidyltransferase, EC 2.7.8.11
   myo-Inositol + CDP-diacylglycerol -> 3 H+ + CMP + 1-Phosphatidyl-D-myo-inositol  (cytoplasm)
   Genes: CNAG_05384
   Note: homology;annotation

9. ATP:1-Phosphatidyl-1D-myo-inositol 4-phosphotransferase, EC 2.7.1.67
   H+ + ATP + 1-Phosphatidyl-D-myo-inositol -> ADP + 1-Phosphatidyl-1D-myo-inositol 4-phosphate  (cytoplasm)
   Genes: CNAG_04335 or CNAG_07744
   Note: homology;annotation

10. R11680_c, EC 3.1.3.-
   H2O + 1-Phosphatidyl-1D-myo-inositol 4-phosphate -> Orthophosphate + 2 H+ + 1-Phosphatidyl-D-myo-inositol  (cytoplasm)
   Genes: CNAG_06065 or CNAG_06080
   Note: homology;annotation

11. ATP:1-phosphatidyl-1D-myo-inositol 3-phosphotransferase, EC 2.7.1.137, 2.7.1.154
   H+ + ATP + 1-Phosphatidyl-D-myo-inositol -> ADP + 1-Phosphatidyl-1D-myo-inositol 3-phosphate  (cytoplasm)
   Genes: CNAG_03821
   Note: homology;annotation

12. ATP:1-phosphatidyl-1D-myo-inositol-3-phosphate 5-phosphotransferase, EC 2.7.1.150
   H+ + ATP + 1-Phosphatidyl-1D-myo-inositol 3-phosphate -> ADP + 1-Phosphatidyl-1D-myo-inositol 3,5-bisphosphate  (cytoplasm)
   Genes: CNAG_01209 or CNAG_06161
   Note: homology;annotation

13. R12124_c, EC 3.1.3.-
   H2O + 1-Phosphatidyl-1D-myo-inositol 3,5-bisphosphate -> Orthophosphate + 2 H+ + 1-Phosphatidyl-1D-myo-inositol 3-phosphate  (cytoplasm)
   Genes: CNAG_02375
   Note: homology;annotation

14. 1-Phosphatidyl-1D-myo-inositol 3-phosphate 3-phosphohydrolase, EC 3.1.3.64, 3.1.3.67
   H2O + 1-Phosphatidyl-1D-myo-inositol 3-phosphate -> Orthophosphate + 2 H+ + 1-Phosphatidyl-D-myo-inositol  (cytoplasm)
   Genes: CNAG_00390 or CNAG_04833
   Note: homology;annotation

15. 1-Phosphatidyl-D-myo-inositol inositolphosphohydrolase, EC 3.1.4.3, 3.1.4.11, 4.6.1.13
   H2O + 1-Phosphatidyl-D-myo-inositol -> Inositol 1-phosphate + 2 H+ + 1,2-Diacyl-sn-glycerol  (cytoplasm)
   Genes: CNAG_02968 or CNAG_02867
   Note: homology;annotation

16. 1D-myo-inositol 1-phosphate phosphohydrolase, EC 3.1.3.25
   Inositol 1-phosphate + H2O -> Orthophosphate + myo-Inositol  (cytoplasm)
   Genes: CNAG_01823 or CNAG_03262
   Note: homology;annotation

17. myo-Inositol:NAD+ 2-oxidoreductase, EC 1.1.1.18
   NAD+ + myo-Inositol <-> NADH + H+ + 2,4,6/3,5-Pentahydroxycyclohexanone  (cytoplasm)
   Genes: CNAG_05329 or CNAG_07626 or CNAG_05321 or CNAG_05320 or CNAG_06530 or CNAG_01495
   Note: homology;annotation

18. myo-Inositol:oxygen oxidoreductase, EC 1.13.99.1
   Oxygen + myo-Inositol -> H2O + H+ + D-Glucuronate  (cytoplasm)
   Genes: CNAG_05316 or CNAG_03277 or CNAG_06623
   Note: homology;annotation

19. 1-phosphatidyl-1D-myo-inositol-3,5-bisphosphate 3-phosphohydrolase, EC 3.1.3.95
   H2O + 1-Phosphatidyl-1D-myo-inositol 3,5-bisphosphate -> Orthophosphate + 2 H+ + 1-Phosphatidyl-1D-myo-inositol 5-phosphate  (cytoplasm)
   Genes: CNAG_00390
   Note: homology;annotation

20. ATP:1-phosphatidyl-1D-myo-inositol-4-phosphate 5-phosphotransferase, EC 2.7.1.68
   H+ + ATP + 1-Phosphatidyl-1D-myo-inositol 4-phosphate -> ADP + 1-Phosphatidyl-D-myo-inositol 4,5-bisphosphate  (cytoplasm)
   Genes: CNAG_00388
   Note: homology;annotation

21. 1-Phosphatidyl-1D-myo-inositol-4,5-bisphosphate inositoltrisphosphohydrolase, EC 3.1.4.11
   H2O + 1-Phosphatidyl-D-myo-inositol 4,5-bisphosphate -> 6 H+ + D-myo-Inositol 1,4,5-trisphosphate + 1,2-Diacyl-sn-glycerol  (cytoplasm)
   Genes: CNAG_02867
   Note: homology;annotation

22. Phosphatidyl-myo-inositol-4,5-bisphosphate 4-phosphohydrolase, EC 3.1.3.36
   H2O + 1-Phosphatidyl-D-myo-inositol 4,5-bisphosphate -> Orthophosphate + 2 H+ + 1-Phosphatidyl-1D-myo-inositol 4-phosphate  (cytoplasm)
   Genes: CNAG_01532 or CNAG_02001
   Note: homology;annotation

23. D-myo-Inositol 1,3,4,5-tetrakisphosphate 3-phosphohydrolase, EC 3.1.3.62
   H2O + 1D-myo-Inositol 1,3,4,5-tetrakisphosphate -> Orthophosphate + D-myo-Inositol 1,4,5-trisphosphate  (nucleus)
   Genes: CNAG_06967

24. ATP:1D-myo-inositol-1,4,5-trisphosphate 6-phosphotransferase, EC 2.7.1.151
   D-myo-Inositol 1,4,5-trisphosphate + ATP -> H+ + ADP + 1D-myo-Inositol 1,4,5,6-tetrakisphosphate  (nucleus)
   Genes: CNAG_06500 or CNAG_02802
   Note: homology;annotation

25. ATP:1D-myo-inositol-1,4,5,6-tetrakisphosphate 3-phosphotransferase, EC 2.7.1.151
   ATP + 1D-myo-Inositol 1,4,5,6-tetrakisphosphate -> H+ + ADP + 1D-myo-Inositol 1,3,4,5,6-pentakisphosphate  (nucleus)
   Genes: CNAG_06500 or CNAG_02802
   Note: homology;annotation

26. ATP:1D-myo-inositol 1,3,4,5,6-pentakisphosphate 2-phosphotransferase, EC 2.7.1.158
   ATP + 1D-myo-Inositol 1,3,4,5,6-pentakisphosphate -> Phytic acid + H+ + ADP  (nucleus)
   Genes: CNAG_01294
   Note: homology;annotation;merlin

27. ATP:1D-myo-inositol-1,3,4,6-tetrakisphosphate 5-phosphotransferase, EC 2.7.1.140
   ATP + 1D-myo-Inositol 1,3,4,6-tetrakisphosphate -> H+ + ADP + 1D-myo-Inositol 1,3,4,5,6-pentakisphosphate  (cytoplasm)
   Genes: CNAG_06500 or CNAG_02802
   Note: homology;annotation

28. ATP:1D-myo-inositol-1,3,4,6-tetrakisphosphate 5-phosphotransferase, EC 2.7.1.140
   ATP + 1D-myo-Inositol 1,3,4,6-tetrakisphosphate -> H+ + ADP + 1D-myo-Inositol 1,3,4,5,6-pentakisphosphate  (nucleus)
   Genes: CNAG_06500 or CNAG_02802
   Note: homology;annotation

29. 1D-chiro-inositol:NAD+ oxidoreductase, EC 1.1.1.369
   NAD+ + 1D-chiro-Inositol <-> NADH + H+ + 1-Keto-D-chiro-inositol  (cytoplasm)
   Genes: CNAG_05329 or CNAG_07626 or CNAG_05321 or CNAG_05320 or CNAG_06530 or CNAG_01495
   Note: homology;annotation

30. myo-Inositol:NAD+ 2-oxidoreductase, EC 1.1.1.18
   NAD+ + myo-Inositol <-> NADH + H+ + 2,4,6/3,5-Pentahydroxycyclohexanone  (mitochondria)
   Genes: CNAG_05329 or CNAG_07626 or CNAG_05321 or CNAG_05320 or CNAG_06530 or CNAG_01495
   Note: homology;annotation

31. 1D-chiro-inositol:NAD+ oxidoreductase, EC 1.1.1.369
   NAD+ + 1D-chiro-Inositol <-> NADH + H+ + 1-Keto-D-chiro-inositol  (mitochondria)
   Genes: CNAG_05329 or CNAG_07626 or CNAG_05321 or CNAG_05320 or CNAG_06530 or CNAG_01495
   Note: homology;annotation

32. Phosphatidylinositol-3,4,5-trisphosphate 3-phosphohydrolase, EC 3.1.3.67
   Phosphatidylinositol-3,4,5-trisphosphate + H2O -> Orthophosphate + 2 H+ + 1-Phosphatidyl-D-myo-inositol 4,5-bisphosphate  (cytoplasm)
   Genes: CNAG_04833
   Note: homology;annotation

33. R12124_n, EC 3.1.3.-
   H2O + 1-Phosphatidyl-1D-myo-inositol 3,5-bisphosphate -> Orthophosphate + 2 H+ + 1-Phosphatidyl-1D-myo-inositol 3-phosphate  (nucleus)
   Genes: CNAG_02375
   Note: homology;annotation

34. D-myo-Inositol 1,3,4,5-tetrakisphosphate 5-phosphohydrolase, EC 3.1.3.56
   H2O + 1D-myo-Inositol 1,3,4,5-tetrakisphosphate -> Orthophosphate + 1D-myo-Inositol 1,3,4-trisphosphate  (cytoplasm)
   Genes: CNAG_02109

35. D-myo-Inositol 1,3,4-trisphosphate 1-phosphohydrolase, EC 3.1.3.57
   H2O + 1D-myo-Inositol 1,3,4-trisphosphate -> Orthophosphate + D-myo-Inositol 3,4-bisphosphate  (cytoplasm)
   Genes: CNAG_07354

36. D-glyceraldehyde-3-phosphate aldose-ketose-isomerase, EC 5.3.1.1
   D-Glyceraldehyde 3-phosphate <-> Glycerone phosphate  (cytoplasm)
   Genes: CNAG_02035
   Note: homology;annotation

37. 1D-myo-inositol-3-phosphate lyase (isomerizing), EC 5.5.1.4
   D-Glucose 6-phosphate -> 1D-myo-Inositol 3-phosphate  (cytoplasm)
   Genes: CNAG_01539
   Note: homology;annotation

38. 1D-myo-inositol 3-phosphate phosphohydrolase, EC 3.1.3.25
   H2O + 1D-myo-Inositol 3-phosphate -> Orthophosphate + myo-Inositol  (cytoplasm)
   Genes: CNAG_01823 or CNAG_03262
   Note: homology;annotation

39. 1-phosphatidyl-1D-myo-inositol-3,4,5-trisphosphate 5-phosphohydrolase, EC 3.1.3.36, 3.1.3.86
   Phosphatidylinositol-3,4,5-trisphosphate + H2O -> Orthophosphate + 2 H+ + 1-Phosphatidyl-1D-myo-inositol 3,4-bisphosphate  (cytoplasm)
   Genes: CNAG_01532 or CNAG_02001
   Note: homology;annotation

40. 3-Oxopropanoate:NAD+ oxidoreductase (decarboxylating, CoA-acetylating), EC 1.2.1.18, 1.2.1.27
   NAD+ + CoA + 3-Oxopropanoate -> NADH + CO2 + Acetyl-CoA  (mitochondria)
   Genes: CNAG_01075 or CNAG_04351
   Note: homology;annotation

41. 3-Oxopropanoate:NADP+ oxidoreductase (decarboxylating, CoA-acetylating), EC 1.2.1.18
   NADP+ + CoA + 3-Oxopropanoate -> NADPH + CO2 + Acetyl-CoA  (mitochondria)
   Genes: CNAG_01075 or CNAG_04351
   Note: homology;annotation

42. D-myo-Inositol-1,3-bisphosphate 3-phosphohydrolase, EC 3.1.3.64
   H2O + D-myo-Inositol 1,3-bisphosphate -> Orthophosphate + Inositol 1-phosphate  (cytoplasm)
   Genes: CNAG_00390

Genes: CNAG_07354, CNAG_06967, CNAG_06500, CNAG_02802, CNAG_06065, CNAG_06080, CNAG_05384, CNAG_05329, CNAG_07626, CNAG_05321, CNAG_05320, CNAG_06530, CNAG_01495, CNAG_05316, CNAG_03277, CNAG_06623, CNAG_04833, CNAG_04335, CNAG_07744, CNAG_03821, CNAG_02968, CNAG_02867, CNAG_02375, CNAG_02109, CNAG_02035, CNAG_01823, CNAG_03262, CNAG_01539, CNAG_01532, CNAG_02001, CNAG_01294, CNAG_01209, CNAG_06161, CNAG_01075, CNAG_04351, CNAG_00390, CNAG_00388